Protoheme biosynthesis in Gallionella capsiferriformans ES-2

Class: Porphyrin-containing compound metabolism. Proteins placed by automatic annotation (unreviewed entries).

Sub-pathway: protoheme from protoporphyrin-IX
Step 1 of 1: protoporphyrin ferrochelatase (EC 4.98.1.1); coproporphyrin ferrochelatase (EC 4.99.1.9). Genes: hemH (Galf_2161, D9SIK3)
  heme b + 2 H(+) = protoporphyrin IX + Fe(2+) [RHEA:22584]
  Fe-coproporphyrin III + 2 H(+) = coproporphyrin III + Fe(2+) [RHEA:49572]
